# Methane metabolism - Acinetobacter indicus
KEGG pathway aid00680
Organism: Acinetobacter indicus (Prokaryotes > Bacteria > other Gammaproteobacteria > Acinetobacter)
The steps and any description are KEGG's general ones. This genome's genes are matched to them by orthology.
Class: Metabolism > Energy metabolism

Serine biosynthesis, glycerate-3P => serine (module M00020, complete in this genome)
(1) 3-Phospho-D-glycerate => 3-Phosphonooxypyruvate. 3-Phospho-D-glycerate + NAD+ <=> 3-Phosphonooxypyruvate + NADH + H+ (R01513, EC 1.1.1.95). Catalysed by D-3-phosphoglycerate dehydrogenase / 2-oxoglutarate reductase: CTZ23_01675.
(2) 3-Phosphonooxypyruvate => O-Phospho-L-serine. O-Phospho-L-serine + 2-Oxoglutarate <=> 3-Phosphonooxypyruvate + L-Glutamate (R04173, EC 2.6.1.52). Catalysed by phosphoserine aminotransferase: serC (CTZ23_10135).
(3) O-Phospho-L-serine => L-Serine. O-Phospho-L-serine + H2O <=> L-Serine + Orthophosphate (R00582, EC 3.1.3.3). Catalysed by phosphoserine phosphatase: serB (CTZ23_00345); phosphoserine / homoserine phosphotransferase: thrH (CTZ23_03660).

Formaldehyde assimilation, serine pathway (module M00346, partly present)
(1) Glycine => L-Serine. 5,10-Methylenetetrahydrofolate + Glycine + H2O <=> Tetrahydrofolate + L-Serine (R00945, EC 2.1.2.1). Catalysed by glycine hydroxymethyltransferase: CTZ23_05075.
(2) L-Serine => Hydroxypyruvate. Reaction R00588. No gene is listed for this step.
(3) Hydroxypyruvate => D-Glycerate. D-Glycerate + NAD+ <=> Hydroxypyruvate + NADH + H+ (R01388, EC 1.1.1.29). Catalysed by glycerate dehydrogenase: CTZ23_13375.
(4) D-Glycerate => 2-Phospho-D-glycerate. Reaction R08572. No gene is listed for this step.
(5) 2-Phospho-D-glycerate <=> Phosphoenolpyruvate. 2-Phospho-D-glycerate <=> Phosphoenolpyruvate + H2O (R00658, EC 4.2.1.11). Catalysed by enolase 1/2/3: CTZ23_06380.
(6) Phosphoenolpyruvate => Oxaloacetate. Orthophosphate + Oxaloacetate <=> H2O + Phosphoenolpyruvate + CO2 (R00345, EC 4.1.1.31). Catalysed by phosphoenolpyruvate carboxylase: CTZ23_15005.
(7) Oxaloacetate => (S)-Malate. (S)-Malate + NAD+ <=> Oxaloacetate + NADH + H+ (R00342, EC 1.1.1.37). Catalysed by malate dehydrogenase: CTZ23_12940.
(8) (S)-Malate => L-Malyl-CoA. Reaction R01256. No gene is listed for this step.
(9) L-Malyl-CoA => Glyoxylate. Reaction R00473. No gene is listed for this step.
(10) Glyoxylate => Glycine. Reaction R00588. No gene is listed for this step.

Formaldehyde assimilation, xylulose monophosphate pathway (module M00344, partly present)
(1) Formaldehyde => Glycerone. Reaction R01440. No gene is listed for this step.
(2) Glycerone => Glycerone phosphate. Reaction R01011. No gene is listed for this step.
(3) Glycerone phosphate <=> D-Fructose 1,6-bisphosphate. D-Fructose 1,6-bisphosphate <=> Glycerone phosphate + D-Glyceraldehyde 3-phosphate (R01068, EC 4.1.2.13). Catalysed by fructose-bisphosphate aldolase, class II: CTZ23_06225.
(4) D-Fructose 1,6-bisphosphate => D-Fructose 6-phosphate. D-Fructose 1,6-bisphosphate + H2O <=> D-Fructose 6-phosphate + Orthophosphate (R00762, EC 3.1.3.11). Catalysed by fructose-1,6-bisphosphatase I: CTZ23_10030.

Further reactions
- Acetate <=> Acetyl phosphate. ATP + Acetate <=> ADP + Acetyl phosphate (R00315, EC 2.7.2.1). Catalysed by acetate kinase: CTZ23_02365.
- Acetyl phosphate <=> Acetyl-CoA. Acetyl-CoA + Orthophosphate <=> CoA + Acetyl phosphate (R00230, EC 2.3.1.8). Catalysed by phosphate acetyltransferase: CTZ23_02360.
- Acetate <=> Acetyl-CoA. ATP + Acetate + CoA <=> AMP + Diphosphate + Acetyl-CoA (R00235, EC 6.2.1.1). Catalysed by acetyl-CoA synthetase: acs (CTZ23_00740), CTZ23_05970.
- (2R)-3-Sulfolactate => 3-Sulfopyruvate. (2R)-3-Sulfolactate + NAD+ <=> 3-Sulfopyruvate + NADH + H+ (R07136, EC 1.1.1.37). Catalysed by malate dehydrogenase: CTZ23_12940.
- L-Serine => 5,10-Methylenetetrahydromethanopterin. L-Serine + 5,6,7,8-Tetrahydromethanopterin <=> 5,10-Methylenetetrahydromethanopterin + Glycine + H2O (R09099, EC 2.1.2.1). Catalysed by glycine hydroxymethyltransferase: CTZ23_05075.
- 2-Phospho-D-glycerate <=> 3-Phospho-D-glycerate (R01518, EC 5.4.2.12). Catalysed by 2,3-bisphosphoglycerate-independent phosphoglycerate mutase: CTZ23_14140.
- Pyruvate => Phosphoenolpyruvate. ATP + Pyruvate + H2O <=> AMP + Phosphoenolpyruvate + Orthophosphate (R00199, EC 2.7.9.2). Catalysed by pyruvate, water dikinase: CTZ23_05900.
- S-(Hydroxymethyl)glutathione => S-Formylglutathione. S-(Hydroxymethyl)glutathione + NAD+ <=> S-Formylglutathione + NADH + H+ (R06983, EC 1.1.1.284). Catalysed by S-(hydroxymethyl)glutathione dehydrogenase / alcohol dehydrogenase: CTZ23_02555, CTZ23_06885.
- S-Formylglutathione => Formate. S-Formylglutathione + H2O <=> Formate + Glutathione (R00527, EC 3.1.2.12). Catalysed by S-formylglutathione hydrolase: fghA (CTZ23_02560), fghA (CTZ23_12205).

Modules complete in this genome
- Serine biosynthesis, glycerate-3P => serine (M00020)
